# Propanoate metabolism - Glutamicibacter arilaitensis
KEGG pathway aai00640
Organism: Glutamicibacter arilaitensis (Prokaryotes > Bacteria > Actinomycetota > Glutamicibacter)
Derived from the reference map by orthology, which does not show that the pathway is active here.
Class: Metabolism > Carbohydrate metabolism

[Reactions]
  Propanoyl-CoA <=> Propenoyl-CoA. Propanoyl-CoA + Oxygen <=> Propenoyl-CoA + Hydrogen peroxide (R12356, EC 1.3.3.6). Catalysed by acyl-CoA oxidase: aco (AARI_16120).
  3-Oxopropanoate => Acetyl-CoA. 3-Oxopropanoate + CoA + NAD+ <=> Acetyl-CoA + CO2 + NADH + H+ (R00705, EC 1.2.1.18, 1.2.1.27). Catalysed by malonate-semialdehyde dehydrogenase (acetylating) / methylmalonate-semialdehyde dehydrogenase: msmA (AARI_25940).
  3-Oxopropanoate => Acetyl-CoA. 3-Oxopropanoate + CoA + NADP+ <=> Acetyl-CoA + CO2 + NADPH + H+ (R00706, EC 1.2.1.18). Catalysed by malonate-semialdehyde dehydrogenase (acetylating) / methylmalonate-semialdehyde dehydrogenase: msmA.
  Propanoyl-CoA => (S)-Methylmalonyl-CoA. ATP + Propanoyl-CoA + HCO3- <=> ADP + Orthophosphate + (S)-Methylmalonyl-CoA (R01859, EC 6.4.1.3). Catalysed by acetyl-CoA/propionyl-CoA/long-chain acyl-CoA carboxylase, biotin carboxylase, biotin carboxyl carrier protein: AARI_06380, AARI_08310; propionyl-CoA/long-chain acyl-CoA carboxylase carboxyl transferase subunit: AARI_08560.
  Oxaloacetate + Propanoyl-CoA <=> 2-Methylcitrate. 2-Methylcitrate + CoA <=> Propanoyl-CoA + Oxaloacetate + H2O (R00931, EC 2.3.3.5). Catalysed by 2-methylcitrate synthase: prpC (AARI_11690).
  2-Methylcitrate => (Z)-But-2-ene-1,2,3-tricarboxylate. 2-Methylcitrate <=> (Z)-But-2-ene-1,2,3-tricarboxylate + H2O (R04424, EC 4.2.1.79). Catalysed by 2-methylcitrate dehydratase: prpD (AARI_11710).
  (Z)-But-2-ene-1,2,3-tricarboxylate <=> (2S,3R)-3-Hydroxybutane-1,2,3-tricarboxylate. (2S,3R)-3-Hydroxybutane-1,2,3-tricarboxylate <=> (Z)-But-2-ene-1,2,3-tricarboxylate + H2O (R04425, EC 4.2.1.99). Catalysed by aconitate hydratase A / 2-methylisocitrate dehydratase: acn (AARI_19990).
  (2S,3R)-3-Hydroxybutane-1,2,3-tricarboxylate <=> Succinate. (2S,3R)-3-Hydroxybutane-1,2,3-tricarboxylate <=> Pyruvate + Succinate (R00409, EC 4.1.3.30). Catalysed by isocitrate/methylisocitrate lyase: aceA (AARI_03310); methylisocitrate lyase: prpB (AARI_11700).
  Propanoyl-CoA <=> Propionyladenylate. Propionyladenylate + CoA <=> AMP + Propanoyl-CoA (R00926, EC 6.2.1.1, 6.2.1.17). Catalysed by acetyl-CoA synthetase: acsA (AARI_02530), AARI_14920, AARI_14930, acsA (AARI_25010); propionyl-CoA synthetase: prpE (AARI_11730).
  Propionyladenylate <=> Propanoate. ATP + Propanoate <=> Diphosphate + Propionyladenylate (R01354, EC 6.2.1.1, 6.2.1.17). Catalysed by acetyl-CoA synthetase: acsA, AARI_14920, AARI_14930; propionyl-CoA synthetase: prpE.
  Thiamin diphosphate + 2-Oxobutanoate => 2-(alpha-Hydroxypropyl)thiamine diphosphate. 2-Oxobutanoate + Thiamin diphosphate <=> 2-(alpha-Hydroxypropyl)thiamine diphosphate + CO2 (R10996, EC 1.2.4.4). Catalysed by 2-oxoisovalerate dehydrogenase E1 component subunit alpha: AARI_09790, AARI_24270, AARI_28710; 2-oxoisovalerate dehydrogenase E1 component subunit beta: AARI_09800, AARI_24260, AARI_28700.
  2-(alpha-Hydroxypropyl)thiamine diphosphate + Enzyme N6-(lipoyl)lysine <=> Enzyme N6-(S-propyldihydrolipoyl)lysine + Thiamin diphosphate (R10997, EC 1.2.4.4). Catalysed by 2-oxoisovalerate dehydrogenase E1 component subunit alpha: AARI_09790, AARI_24270, AARI_28710; 2-oxoisovalerate dehydrogenase E1 component subunit beta: AARI_09800, AARI_24260, AARI_28700.
  Enzyme N6-(S-propyldihydrolipoyl)lysine => Enzyme N6-(dihydrolipoyl)lysine + Propanoyl-CoA. Propanoyl-CoA + Enzyme N6-(dihydrolipoyl)lysine <=> CoA + Enzyme N6-(S-propyldihydrolipoyl)lysine (R10998, EC 2.3.1.168). Catalysed by 2-oxoisovalerate dehydrogenase E2 component (dihydrolipoyl transacylase): AARI_09810, AARI_24250, AARI_28690.
  Enzyme N6-(dihydrolipoyl)lysine => Enzyme N6-(lipoyl)lysine. Enzyme N6-(dihydrolipoyl)lysine + NAD+ <=> Enzyme N6-(lipoyl)lysine + NADH + H+ (R07618, EC 1.8.1.4). Catalysed by dihydrolipoyl dehydrogenase: lpdA (AARI_20270).
  beta-Alanine <=> 3-Oxopropanoate. beta-Alanine + 2-Oxoglutarate <=> 3-Oxopropanoate + L-Glutamate (R00908, EC 2.6.1.19). Catalysed by 4-aminobutyrate aminotransferase / (S)-3-amino-2-methylpropionate transaminase / 5-aminovalerate transaminase: gabT (AARI_24090).
  Acetyl-CoA => Malonyl-CoA. ATP + Acetyl-CoA + HCO3- <=> ADP + Orthophosphate + Malonyl-CoA (R00742, EC 6.4.1.2). Catalysed by acetyl-CoA/propionyl-CoA/long-chain acyl-CoA carboxylase, biotin carboxylase, biotin carboxyl carrier protein: AARI_06380, AARI_08310.
  (S)-Methylmalonate semialdehyde => Propanoyl-CoA. (S)-Methylmalonate semialdehyde + CoA + NAD+ <=> Propanoyl-CoA + CO2 + NADH + H+ (R00935, EC 1.2.1.27). Catalysed by malonate-semialdehyde dehydrogenase (acetylating) / methylmalonate-semialdehyde dehydrogenase: msmA.
  Succinate <=> Succinyl-CoA. ATP + Succinate + CoA <=> ADP + Orthophosphate + Succinyl-CoA (R00405, EC 6.2.1.5). Catalysed by succinyl-CoA synthetase alpha subunit: sucD (AARI_05700); succinyl-CoA synthetase beta subunit: sucC (AARI_05690).

[Compounds on the reference map, across all species]
Acetyl-CoA; Succinate; Thiamin diphosphate; Malonyl-CoA; Succinyl-CoA; beta-Alanine; Propanoyl-CoA; 2-Oxobutanoate; Glycerone phosphate; Propanoate; (S)-Lactate; 3-Oxopropanoate; (S)-Lactaldehyde; Propanal; Acrylic acid; Methylglyoxal; Propane-1,2-diol; (S)-Methylmalonyl-CoA; Propynoate; Lactoyl-CoA; Propenoyl-CoA; 3-Hydroxypropanoate; (R)-Methylmalonyl-CoA; Methylmalonate; 2-Methylcitrate; beta-Alanyl-CoA; Propanoyl phosphate; (Z)-But-2-ene-1,2,3-tricarboxylate; (2S,3R)-3-Hydroxybutane-1,2,3-tricarboxylate; Hydroxyacetone; 3-Hydroxypropionyl-CoA; Propane-1-ol; Propionyladenylate; 2-Hydroxybutanoic acid; 3-Oxopropionyl-CoA; (S)-Methylmalonate semialdehyde; Enzyme N6-(lipoyl)lysine; Enzyme N6-(dihydrolipoyl)lysine; 2-(alpha-Hydroxypropyl)thiamine diphosphate; Enzyme N6-(S-propyldihydrolipoyl)lysine; 2-Methyl-trans-aconitate

[Modules complete in this genome]
  Methylcitrate cycle (M00982)

[Related pathways]
  Glycolysis / Gluconeogenesis; Citrate cycle (TCA cycle); Glycine, serine and threonine metabolism; Cysteine and methionine metabolism; Valine, leucine and isoleucine degradation; beta-Alanine metabolism; Pyruvate metabolism; C5-Branched dibasic acid metabolism; Pantothenate and CoA biosynthesis
